Regulon: LOC_Os11g13840 targets (part 3 of 10)
Species: Oryza sativa Japonica Group
Database: PlantRegMap

Genes with the motif in their promoter, continued:
LOC_Os02g49250 LOC_Os02g49280 LOC_Os02g49326 LOC_Os02g49332 LOC_Os02g49350 LOC_Os02g49360 LOC_Os02g49380 LOC_Os02g49420 LOC_Os02g49460 LOC_Os02g49500 LOC_Os02g49610 LOC_Os02g49620 LOC_Os02g49630 LOC_Os02g49650 LOC_Os02g49660 LOC_Os02g49680 LOC_Os02g49780 LOC_Os02g49790 LOC_Os02g49810 LOC_Os02g49830 LOC_Os02g49910 LOC_Os02g49960 LOC_Os02g49992 LOC_Os02g50000 LOC_Os02g50060
LOC_Os02g50070 LOC_Os02g50080 LOC_Os02g50150 LOC_Os02g50210 LOC_Os02g50270 LOC_Os02g50290 LOC_Os02g50300 LOC_Os02g50360 LOC_Os02g50370 LOC_Os02g50372 LOC_Os02g50420 LOC_Os02g50480 LOC_Os02g50500 LOC_Os02g50520 LOC_Os02g50540 LOC_Os02g50570 LOC_Os02g50600 LOC_Os02g50610 LOC_Os02g50620 LOC_Os02g50630 LOC_Os02g50650 LOC_Os02g50670 LOC_Os02g50720 LOC_Os02g50760 LOC_Os02g50770
LOC_Os02g50940 LOC_Os02g51050 LOC_Os02g51100 LOC_Os02g51130 LOC_Os02g51140 LOC_Os02g51190 LOC_Os02g51200 LOC_Os02g51210 LOC_Os02g51230 LOC_Os02g51280 LOC_Os02g51350 LOC_Os02g51390 LOC_Os02g51400 LOC_Os02g51430 LOC_Os02g51470 LOC_Os02g51510 LOC_Os02g51530 LOC_Os02g51540 LOC_Os02g51650 LOC_Os02g51660 LOC_Os02g51680 LOC_Os02g51700 LOC_Os02g51710 LOC_Os02g51740 LOC_Os02g51750
LOC_Os02g51780 LOC_Os02g51790 LOC_Os02g51830 LOC_Os02g51840 LOC_Os02g51850 LOC_Os02g51990 LOC_Os02g52060 LOC_Os02g52070 LOC_Os02g52080 LOC_Os02g52170 LOC_Os02g52305 LOC_Os02g52316 LOC_Os02g52330 LOC_Os02g52350 LOC_Os02g52380 LOC_Os02g52430 LOC_Os02g52440 LOC_Os02g52480 LOC_Os02g52580 LOC_Os02g52610 LOC_Os02g52620 LOC_Os02g52640 LOC_Os02g52720 LOC_Os02g52744 LOC_Os02g52770
LOC_Os02g52790 LOC_Os02g52810 LOC_Os02g52820 LOC_Os02g52860 LOC_Os02g52880 LOC_Os02g52900 LOC_Os02g52934 LOC_Os02g52940 LOC_Os02g53090 LOC_Os02g53100 LOC_Os02g53110 LOC_Os02g53150 LOC_Os02g53169 LOC_Os02g53210 LOC_Os02g53230 LOC_Os02g53250 LOC_Os02g53270 LOC_Os02g53280 LOC_Os02g53290 LOC_Os02g53310 LOC_Os02g53340 LOC_Os02g53380 LOC_Os02g53384 LOC_Os02g53400 LOC_Os02g53430
LOC_Os02g53470 LOC_Os02g53600 LOC_Os02g53620 LOC_Os02g53630 LOC_Os02g53680 LOC_Os02g53800 LOC_Os02g53880 LOC_Os02g53950 LOC_Os02g53960 LOC_Os02g54010 LOC_Os02g54040 LOC_Os02g54050 LOC_Os02g54080 LOC_Os02g54120 LOC_Os02g54140 LOC_Os02g54200 LOC_Os02g54210 LOC_Os02g54254 LOC_Os02g54290 LOC_Os02g54320 LOC_Os02g54410 LOC_Os02g54440 LOC_Os02g54470 LOC_Os02g54500 LOC_Os02g54510
LOC_Os02g54520 LOC_Os02g54540 LOC_Os02g54570 LOC_Os02g54580 LOC_Os02g54690 LOC_Os02g54710 LOC_Os02g54720 LOC_Os02g54730 LOC_Os02g54740 LOC_Os02g54750 LOC_Os02g54770 LOC_Os02g54780 LOC_Os02g54820 LOC_Os02g54860 LOC_Os02g54910 LOC_Os02g55040 LOC_Os02g55050 LOC_Os02g55070 LOC_Os02g55090 LOC_Os02g55110 LOC_Os02g55120 LOC_Os02g55140 LOC_Os02g55150 LOC_Os02g55160 LOC_Os02g55170
LOC_Os02g55200 LOC_Os02g55250 LOC_Os02g55260 LOC_Os02g55270 LOC_Os02g55280 LOC_Os02g55310 LOC_Os02g55330 LOC_Os02g55380 LOC_Os02g55400 LOC_Os02g55410 LOC_Os02g55440 LOC_Os02g55470 LOC_Os02g55530 LOC_Os02g55570 LOC_Os02g55658 LOC_Os02g55689 LOC_Os02g55698 LOC_Os02g55720 LOC_Os02g55729 LOC_Os02g55770 LOC_Os02g55790 LOC_Os02g55810 LOC_Os02g55880 LOC_Os02g55910 LOC_Os02g55920
LOC_Os02g55940 LOC_Os02g55950 LOC_Os02g55990 LOC_Os02g56010 LOC_Os02g56014 LOC_Os02g56020 LOC_Os02g56050 LOC_Os02g56080 LOC_Os02g56110 LOC_Os02g56130 LOC_Os02g56160 LOC_Os02g56170 LOC_Os02g56190 LOC_Os02g56200 LOC_Os02g56210 LOC_Os02g56219 LOC_Os02g56260 LOC_Os02g56310 LOC_Os02g56320 LOC_Os02g56360 LOC_Os02g56470 LOC_Os02g56480 LOC_Os02g56520 LOC_Os02g56530 LOC_Os02g56540
LOC_Os02g56560 LOC_Os02g56565 LOC_Os02g56690 LOC_Os02g56710 LOC_Os02g56720 LOC_Os02g56730 LOC_Os02g56740 LOC_Os02g56750 LOC_Os02g56760 LOC_Os02g56820 LOC_Os02g56890 LOC_Os02g56910 LOC_Os02g56930 LOC_Os02g56950 LOC_Os02g56960 LOC_Os02g56970 LOC_Os02g56980 LOC_Os02g56990 LOC_Os02g57000 LOC_Os02g57010 LOC_Os02g57020 LOC_Os02g57030 LOC_Os02g57040 LOC_Os02g57050 LOC_Os02g57090
LOC_Os02g57140 LOC_Os02g57150 LOC_Os02g57170 LOC_Os02g57180 LOC_Os02g57210 LOC_Os02g57220 LOC_Os02g57240 LOC_Os02g57270 LOC_Os02g57290 LOC_Os02g57330 LOC_Os02g57340 LOC_Os02g57360 LOC_Os02g57380 LOC_Os02g57390 LOC_Os02g57410 LOC_Os02g57430 LOC_Os02g57440 LOC_Os02g57470 LOC_Os02g57500 LOC_Os02g57510 LOC_Os02g57530 LOC_Os02g57570 LOC_Os02g57580 LOC_Os02g57590 LOC_Os02g57640
LOC_Os02g57670 LOC_Os02g57720 LOC_Os02g57800 LOC_Os02g57830 LOC_Os02g57840 LOC_Os02g57850 LOC_Os02g57854 LOC_Os02g57870 LOC_Os02g57910 LOC_Os02g57924 LOC_Os02g57940 LOC_Os02g57980 LOC_Os02g57990 LOC_Os02g58010 LOC_Os02g58060 LOC_Os02g58070 LOC_Os02g58090 LOC_Os02g58120 LOC_Os02g58170 LOC_Os02g58210 LOC_Os02g58220 LOC_Os02g58280 LOC_Os02g58290 LOC_Os02g58300 LOC_Os02g58330
LOC_Os02g58340 LOC_Os02g58410 LOC_Os02g58420 LOC_Os02g58460 LOC_Os02g58500 LOC_Os02g58510 LOC_Os02g58530 LOC_Os02g58580 LOC_Os02g58590 LOC_Os02g58620 LOC_Os02g58630 LOC_Os02g58670 LOC_Os02g58770 LOC_Os02g58800 LOC_Os03g01016 LOC_Os03g01060 LOC_Os03g01070 LOC_Os03g01100 LOC_Os03g01120 LOC_Os03g01140 LOC_Os03g01170 LOC_Os03g01180 LOC_Os03g01210 LOC_Os03g01222 LOC_Os03g01230
LOC_Os03g01330 LOC_Os03g01340 LOC_Os03g01360 LOC_Os03g01390 LOC_Os03g01400 LOC_Os03g01420 LOC_Os03g01430 LOC_Os03g01500 LOC_Os03g01520 LOC_Os03g01530 LOC_Os03g01540 LOC_Os03g01570 LOC_Os03g01590 LOC_Os03g01610 LOC_Os03g01620 LOC_Os03g01650 LOC_Os03g01720 LOC_Os03g01770 LOC_Os03g01780 LOC_Os03g01790 LOC_Os03g01830 LOC_Os03g01840 LOC_Os03g01850 LOC_Os03g01860 LOC_Os03g01890
LOC_Os03g01900 LOC_Os03g01910 LOC_Os03g01960 LOC_Os03g01970 LOC_Os03g02010 LOC_Os03g02030 LOC_Os03g02050 LOC_Os03g02060 LOC_Os03g02080 LOC_Os03g02090 LOC_Os03g02120 LOC_Os03g02150 LOC_Os03g02200 LOC_Os03g02230 LOC_Os03g02240 LOC_Os03g02260 LOC_Os03g02280 LOC_Os03g02310 LOC_Os03g02390 LOC_Os03g02400 LOC_Os03g02410 LOC_Os03g02420 LOC_Os03g02430 LOC_Os03g02480 LOC_Os03g02514
LOC_Os03g02540 LOC_Os03g02544 LOC_Os03g02580 LOC_Os03g02590 LOC_Os03g02600 LOC_Os03g02620 LOC_Os03g02790 LOC_Os03g02874 LOC_Os03g02890 LOC_Os03g02900 LOC_Os03g02939 LOC_Os03g02970 LOC_Os03g02980 LOC_Os03g03000 LOC_Os03g03020 LOC_Os03g03050 LOC_Os03g03080 LOC_Os03g03110 LOC_Os03g03130 LOC_Os03g03150 LOC_Os03g03210 LOC_Os03g03350 LOC_Os03g03390 LOC_Os03g03420 LOC_Os03g03430
LOC_Os03g03470 LOC_Os03g03520 LOC_Os03g03530 LOC_Os03g03550 LOC_Os03g03560 LOC_Os03g03570 LOC_Os03g03610 LOC_Os03g03680 LOC_Os03g03700 LOC_Os03g03710 LOC_Os03g03730 LOC_Os03g03750 LOC_Os03g03790 LOC_Os03g03820 LOC_Os03g03840 LOC_Os03g03870 LOC_Os03g03890 LOC_Os03g03910 LOC_Os03g03930 LOC_Os03g03949 LOC_Os03g03970 LOC_Os03g04030 LOC_Os03g04040 LOC_Os03g04070 LOC_Os03g04150
LOC_Os03g04195 LOC_Os03g04230 LOC_Os03g04260 LOC_Os03g04270 LOC_Os03g04300 LOC_Os03g04330 LOC_Os03g04350 LOC_Os03g04390 LOC_Os03g04420 LOC_Os03g04520 LOC_Os03g04560 LOC_Os03g04580 LOC_Os03g04590 LOC_Os03g04750 LOC_Os03g04820 LOC_Os03g04910 LOC_Os03g04930 LOC_Os03g04950 LOC_Os03g04960 LOC_Os03g04990 LOC_Os03g05020 LOC_Os03g05040 LOC_Os03g05080 LOC_Os03g05090 LOC_Os03g05110
LOC_Os03g05130 LOC_Os03g05160 LOC_Os03g05210 LOC_Os03g05225 LOC_Os03g05250 LOC_Os03g05320 LOC_Os03g05350 LOC_Os03g05420 LOC_Os03g05430 LOC_Os03g05450 LOC_Os03g05460 LOC_Os03g05510 LOC_Os03g05520 LOC_Os03g05570 LOC_Os03g05580 LOC_Os03g05630 LOC_Os03g05680 LOC_Os03g05700 LOC_Os03g05710 LOC_Os03g05720 LOC_Os03g05750 LOC_Os03g05770 LOC_Os03g05806 LOC_Os03g05820 LOC_Os03g05890
LOC_Os03g05900 LOC_Os03g05940 LOC_Os03g05980 LOC_Os03g06000 LOC_Os03g06060 LOC_Os03g06070 LOC_Os03g06090 LOC_Os03g06100 LOC_Os03g06160 LOC_Os03g06200 LOC_Os03g06210 LOC_Os03g06240 LOC_Os03g06250 LOC_Os03g06270 LOC_Os03g06340 LOC_Os03g06360 LOC_Os03g06410 LOC_Os03g06490 LOC_Os03g06610 LOC_Os03g06630 LOC_Os03g06700 LOC_Os03g06710 LOC_Os03g06760 LOC_Os03g06780 LOC_Os03g06800
LOC_Os03g06810 LOC_Os03g06820 LOC_Os03g06830 LOC_Os03g06870 LOC_Os03g06900 LOC_Os03g06910 LOC_Os03g06920 LOC_Os03g06950 LOC_Os03g06960 LOC_Os03g06980 LOC_Os03g06990 LOC_Os03g07000 LOC_Os03g07040 LOC_Os03g07050 LOC_Os03g07070 LOC_Os03g07100 LOC_Os03g07110 LOC_Os03g07170 LOC_Os03g07234 LOC_Os03g07260 LOC_Os03g07270 LOC_Os03g07310 LOC_Os03g07330 LOC_Os03g07340 LOC_Os03g07350
LOC_Os03g07370 LOC_Os03g07480 LOC_Os03g07510 LOC_Os03g07540 LOC_Os03g07580 LOC_Os03g07600 LOC_Os03g07610 LOC_Os03g07660 LOC_Os03g07690 LOC_Os03g07700 LOC_Os03g07720 LOC_Os03g07739 LOC_Os03g07750 LOC_Os03g07790 LOC_Os03g07800 LOC_Os03g07810 LOC_Os03g07840 LOC_Os03g07850 LOC_Os03g07910 LOC_Os03g07920 LOC_Os03g07970 LOC_Os03g08000 LOC_Os03g08030 LOC_Os03g08040 LOC_Os03g08070
LOC_Os03g08090 LOC_Os03g08110 LOC_Os03g08120 LOC_Os03g08130 LOC_Os03g08140 LOC_Os03g08180 LOC_Os03g08190 LOC_Os03g08250 LOC_Os03g08260 LOC_Os03g08284 LOC_Os03g08350 LOC_Os03g08360 LOC_Os03g08380 LOC_Os03g08390 LOC_Os03g08410 LOC_Os03g08450 LOC_Os03g08460 LOC_Os03g08500 LOC_Os03g08570 LOC_Os03g08620 LOC_Os03g08630 LOC_Os03g08660 LOC_Os03g08670 LOC_Os03g08680 LOC_Os03g08690
LOC_Os03g08730 LOC_Os03g08790 LOC_Os03g08800 LOC_Os03g08810 LOC_Os03g08820 LOC_Os03g08834 LOC_Os03g08850 LOC_Os03g08940 LOC_Os03g09110 LOC_Os03g09150 LOC_Os03g09160 LOC_Os03g09200 LOC_Os03g09230 LOC_Os03g09300 LOC_Os03g09310 LOC_Os03g09820 LOC_Os03g09830 LOC_Os03g09920 LOC_Os03g09930 LOC_Os03g09950 LOC_Os03g10010 LOC_Os03g10050 LOC_Os03g10060 LOC_Os03g10100 LOC_Os03g10120
LOC_Os03g10170 LOC_Os03g10180 LOC_Os03g10190 LOC_Os03g10200 LOC_Os03g10220 LOC_Os03g10224 LOC_Os03g10230 LOC_Os03g10260 LOC_Os03g10290 LOC_Os03g10340 LOC_Os03g10360 LOC_Os03g10400 LOC_Os03g10410 LOC_Os03g10420 LOC_Os03g10430 LOC_Os03g10450 LOC_Os03g10460 LOC_Os03g10590 LOC_Os03g10670 LOC_Os03g10700 LOC_Os03g10710 LOC_Os03g10770 LOC_Os03g10780 LOC_Os03g10790 LOC_Os03g10820
LOC_Os03g10830 LOC_Os03g10860 LOC_Os03g10900 LOC_Os03g10930 LOC_Os03g10960 LOC_Os03g10970 LOC_Os03g11030 LOC_Os03g11040 LOC_Os03g11050 LOC_Os03g11080 LOC_Os03g11120 LOC_Os03g11130 LOC_Os03g11140 LOC_Os03g11150 LOC_Os03g11160 LOC_Os03g11170 LOC_Os03g11180 LOC_Os03g11220 LOC_Os03g11240 LOC_Os03g11250 LOC_Os03g11270 LOC_Os03g11280 LOC_Os03g11290 LOC_Os03g11350 LOC_Os03g11360
LOC_Os03g11380 LOC_Os03g11390 LOC_Os03g11400 LOC_Os03g11430 LOC_Os03g11450 LOC_Os03g11510 LOC_Os03g11520 LOC_Os03g11540 LOC_Os03g11560 LOC_Os03g11570 LOC_Os03g11600 LOC_Os03g11614 LOC_Os03g11630 LOC_Os03g11650 LOC_Os03g11660 LOC_Os03g11670 LOC_Os03g11690 LOC_Os03g11770 LOC_Os03g11800 LOC_Os03g11810 LOC_Os03g11819 LOC_Os03g11890 LOC_Os03g11960 LOC_Os03g11980 LOC_Os03g11990
LOC_Os03g12010 LOC_Os03g12040 LOC_Os03g12064 LOC_Os03g12120 LOC_Os03g12170 LOC_Os03g12230 LOC_Os03g12238 LOC_Os03g12280 LOC_Os03g12300 LOC_Os03g12320 LOC_Os03g12330 LOC_Os03g12380 LOC_Os03g12390 LOC_Os03g12400 LOC_Os03g12480 LOC_Os03g12520 LOC_Os03g12540 LOC_Os03g12560 LOC_Os03g12580 LOC_Os03g12650 LOC_Os03g12680 LOC_Os03g12690 LOC_Os03g12760 LOC_Os03g12790 LOC_Os03g12815
LOC_Os03g12870 LOC_Os03g12900 LOC_Os03g12920 LOC_Os03g12960 LOC_Os03g13080 LOC_Os03g13100 LOC_Os03g13170 LOC_Os03g13190 LOC_Os03g13230 LOC_Os03g13310 LOC_Os03g13320 LOC_Os03g13325 LOC_Os03g13360 LOC_Os03g13370 LOC_Os03g13480 LOC_Os03g13490 LOC_Os03g13500 LOC_Os03g13510 LOC_Os03g13530 LOC_Os03g13600 LOC_Os03g13614 LOC_Os03g13630 LOC_Os03g13640 LOC_Os03g13660 LOC_Os03g13700
LOC_Os03g13720 LOC_Os03g13750 LOC_Os03g13760 LOC_Os03g13770 LOC_Os03g13810 LOC_Os03g13910 LOC_Os03g13930 LOC_Os03g13940 LOC_Os03g13960 LOC_Os03g13970 LOC_Os03g13984 LOC_Os03g14020 LOC_Os03g14070 LOC_Os03g14100 LOC_Os03g14220 LOC_Os03g14254 LOC_Os03g14258 LOC_Os03g14260 LOC_Os03g14270 LOC_Os03g14334 LOC_Os03g14349 LOC_Os03g14400 LOC_Os03g14410 LOC_Os03g14480 LOC_Os03g14530
LOC_Os03g14590 LOC_Os03g14710 LOC_Os03g14730 LOC_Os03g14750 LOC_Os03g14820 LOC_Os03g14840 LOC_Os03g14860 LOC_Os03g14890 LOC_Os03g14915 LOC_Os03g14920 LOC_Os03g15010 LOC_Os03g15070 LOC_Os03g15110 LOC_Os03g15120 LOC_Os03g15180 LOC_Os03g15200 LOC_Os03g15230 LOC_Os03g15240 LOC_Os03g15290 LOC_Os03g15310 LOC_Os03g15330 LOC_Os03g15350 LOC_Os03g15360 LOC_Os03g15370 LOC_Os03g15380
LOC_Os03g15390 LOC_Os03g15470 LOC_Os03g15560 LOC_Os03g15590 LOC_Os03g15600 LOC_Os03g15610 LOC_Os03g15630 LOC_Os03g15680 LOC_Os03g15740 LOC_Os03g15810 LOC_Os03g15900 LOC_Os03g15980 LOC_Os03g16090 LOC_Os03g16110 LOC_Os03g16250 LOC_Os03g16320 LOC_Os03g16420 LOC_Os03g16430 LOC_Os03g16440 LOC_Os03g16460 LOC_Os03g16540 LOC_Os03g16600 LOC_Os03g16630 LOC_Os03g16650 LOC_Os03g16660
LOC_Os03g16700 LOC_Os03g16718 LOC_Os03g16730 LOC_Os03g16750 LOC_Os03g16780 LOC_Os03g16800 LOC_Os03g16824 LOC_Os03g16850 LOC_Os03g16870 LOC_Os03g16874 LOC_Os03g16910 LOC_Os03g16920 LOC_Os03g17020 LOC_Os03g17050 LOC_Os03g17070 LOC_Os03g17084 LOC_Os03g17120 LOC_Os03g17220 LOC_Os03g17230 LOC_Os03g17270 LOC_Os03g17340 LOC_Os03g17380 LOC_Os03g17440 LOC_Os03g17450 LOC_Os03g17470
LOC_Os03g17520 LOC_Os03g17560 LOC_Os03g17570 LOC_Os03g17590 LOC_Os03g17610 LOC_Os03g17660 LOC_Os03g17670 LOC_Os03g17780 LOC_Os03g17820 LOC_Os03g17830 LOC_Os03g17850 LOC_Os03g17860 LOC_Os03g17920 LOC_Os03g17970 LOC_Os03g18000 LOC_Os03g18020 LOC_Os03g18090 LOC_Os03g18100 LOC_Os03g18180 LOC_Os03g18190 LOC_Os03g18210 LOC_Os03g18220 LOC_Os03g18250 LOC_Os03g18264 LOC_Os03g18340
LOC_Os03g18360 LOC_Os03g18370 LOC_Os03g18390 LOC_Os03g18410 LOC_Os03g18420 LOC_Os03g18470 LOC_Os03g18500 LOC_Os03g18510 LOC_Os03g18520 LOC_Os03g18550 LOC_Os03g18570 LOC_Os03g18580 LOC_Os03g18630 LOC_Os03g18640 LOC_Os03g18660 LOC_Os03g18670 LOC_Os03g18729 LOC_Os03g18750 LOC_Os03g18800 LOC_Os03g18810 LOC_Os03g18820 LOC_Os03g18830 LOC_Os03g18840 LOC_Os03g18860 LOC_Os03g18880
LOC_Os03g18900 LOC_Os03g18960 LOC_Os03g18980 LOC_Os03g19000 LOC_Os03g19010 LOC_Os03g19020 LOC_Os03g19030 LOC_Os03g19040 LOC_Os03g19059 LOC_Os03g19120 LOC_Os03g19140 LOC_Os03g19170 LOC_Os03g19240 LOC_Os03g19275 LOC_Os03g19350 LOC_Os03g19375 LOC_Os03g19380 LOC_Os03g19390 LOC_Os03g19400 LOC_Os03g19436 LOC_Os03g19470 LOC_Os03g19480 LOC_Os03g19490 LOC_Os03g19500 LOC_Os03g19550
LOC_Os03g19560 LOC_Os03g19570 LOC_Os03g19620 LOC_Os03g19630 LOC_Os03g19650 LOC_Os03g19690 LOC_Os03g19740 LOC_Os03g19770 LOC_Os03g19800 LOC_Os03g19830 LOC_Os03g19860 LOC_Os03g19880 LOC_Os03g19900 LOC_Os03g19960 LOC_Os03g19980 LOC_Os03g20140 LOC_Os03g20150 LOC_Os03g20180 LOC_Os03g20190 LOC_Os03g20200 LOC_Os03g20220 LOC_Os03g20270 LOC_Os03g20320 LOC_Os03g20350 LOC_Os03g20390
LOC_Os03g20530 LOC_Os03g20560 LOC_Os03g20590 LOC_Os03g20610 LOC_Os03g20690 LOC_Os03g20700 LOC_Os03g20710 LOC_Os03g20740 LOC_Os03g20750 LOC_Os03g20820 LOC_Os03g20840 LOC_Os03g20920 LOC_Os03g21020 LOC_Os03g21060 LOC_Os03g21070 LOC_Os03g21100 LOC_Os03g21110 LOC_Os03g21170 LOC_Os03g21200 LOC_Os03g21260 LOC_Os03g21310 LOC_Os03g21340 LOC_Os03g21419 LOC_Os03g21480 LOC_Os03g21490
LOC_Os03g21520 LOC_Os03g21530 LOC_Os03g21540 LOC_Os03g21570 LOC_Os03g21620 LOC_Os03g21660 LOC_Os03g21710 LOC_Os03g21750 LOC_Os03g21759 LOC_Os03g21800 LOC_Os03g21830 LOC_Os03g21850 LOC_Os03g21900 LOC_Os03g21914 LOC_Os03g21930 LOC_Os03g21940 LOC_Os03g21950 LOC_Os03g21980 LOC_Os03g22060 LOC_Os03g22070 LOC_Os03g22110 LOC_Os03g22180 LOC_Os03g22190 LOC_Os03g22220 LOC_Os03g22240
LOC_Os03g22250 LOC_Os03g22310 LOC_Os03g22320 LOC_Os03g22330 LOC_Os03g22340 LOC_Os03g22350 LOC_Os03g22360 LOC_Os03g22370 LOC_Os03g22380 LOC_Os03g22390 LOC_Os03g22410 LOC_Os03g22440 LOC_Os03g22450 LOC_Os03g22460 LOC_Os03g22510 LOC_Os03g22570 LOC_Os03g22650 LOC_Os03g22700 LOC_Os03g22730 LOC_Os03g22740 LOC_Os03g22750 LOC_Os03g22760 LOC_Os03g22770 LOC_Os03g22780 LOC_Os03g22880
LOC_Os03g22900 LOC_Os03g22950 LOC_Os03g22960 LOC_Os03g22970 LOC_Os03g22990 LOC_Os03g23000 LOC_Os03g23030 LOC_Os03g23040 LOC_Os03g23120 LOC_Os03g23250 LOC_Os03g23890 LOC_Os03g23900 LOC_Os03g23920 LOC_Os03g23935 LOC_Os03g23970 LOC_Os03g23980 LOC_Os03g24020 LOC_Os03g24070 LOC_Os03g24080 LOC_Os03g24130 LOC_Os03g24170 LOC_Os03g24180 LOC_Os03g24184 LOC_Os03g24200 LOC_Os03g24210
LOC_Os03g24250 LOC_Os03g24260 LOC_Os03g24280 LOC_Os03g24290 LOC_Os03g24310 LOC_Os03g24320 LOC_Os03g24370 LOC_Os03g24380 LOC_Os03g24390 LOC_Os03g24400 LOC_Os03g24440 LOC_Os03g24460 LOC_Os03g24470 LOC_Os03g24540 LOC_Os03g24610 LOC_Os03g24680 LOC_Os03g24690 LOC_Os03g24750 LOC_Os03g24760 LOC_Os03g24770 LOC_Os03g24780 LOC_Os03g24830 LOC_Os03g24844 LOC_Os03g24860 LOC_Os03g24880
LOC_Os03g24890 LOC_Os03g24960 LOC_Os03g25010 LOC_Os03g25080 LOC_Os03g25090 LOC_Os03g25110 LOC_Os03g25130 LOC_Os03g25140 LOC_Os03g25150 LOC_Os03g25170 LOC_Os03g25190 LOC_Os03g25250 LOC_Os03g25260 LOC_Os03g25304 LOC_Os03g25314 LOC_Os03g25370 LOC_Os03g25380 LOC_Os03g25450 LOC_Os03g25470 LOC_Os03g25480 LOC_Os03g25500 LOC_Os03g25510 LOC_Os03g25550 LOC_Os03g25580 LOC_Os03g25640
LOC_Os03g25670 LOC_Os03g25680 LOC_Os03g25690 LOC_Os03g25720 LOC_Os03g25820 LOC_Os03g25920 LOC_Os03g25940 LOC_Os03g25945 LOC_Os03g26030 LOC_Os03g26044 LOC_Os03g26070 LOC_Os03g26080 LOC_Os03g26090 LOC_Os03g26100 LOC_Os03g26120 LOC_Os03g26220 LOC_Os03g26229 LOC_Os03g26240 LOC_Os03g26250 LOC_Os03g26260 LOC_Os03g26280 LOC_Os03g26310 LOC_Os03g26380 LOC_Os03g26420 LOC_Os03g26440
LOC_Os03g26460 LOC_Os03g26470 LOC_Os03g26500 LOC_Os03g26540 LOC_Os03g26590 LOC_Os03g26620 LOC_Os03g26730 LOC_Os03g26760 LOC_Os03g26770 LOC_Os03g26784 LOC_Os03g26791 LOC_Os03g26800 LOC_Os03g26830 LOC_Os03g26850 LOC_Os03g26940 LOC_Os03g26960 LOC_Os03g27030 LOC_Os03g27040 LOC_Os03g27110 LOC_Os03g27150 LOC_Os03g27160 LOC_Os03g27200 LOC_Os03g27210 LOC_Os03g27230 LOC_Os03g27260
LOC_Os03g27270 LOC_Os03g27280 LOC_Os03g27290 LOC_Os03g27310 LOC_Os03g27340 LOC_Os03g27350 LOC_Os03g27360 LOC_Os03g27380 LOC_Os03g27400 LOC_Os03g27420 LOC_Os03g27460 LOC_Os03g27550 LOC_Os03g27560 LOC_Os03g27630 LOC_Os03g27710 LOC_Os03g27760 LOC_Os03g27770 LOC_Os03g27850 LOC_Os03g27880 LOC_Os03g27890 LOC_Os03g27920 LOC_Os03g27950 LOC_Os03g27980 LOC_Os03g28000 LOC_Os03g28060
LOC_Os03g28070 LOC_Os03g28110 LOC_Os03g28120 LOC_Os03g28175 LOC_Os03g28190 LOC_Os03g28250 LOC_Os03g28260 LOC_Os03g28310 LOC_Os03g28360 LOC_Os03g28370 LOC_Os03g28389 LOC_Os03g28400 LOC_Os03g28420 LOC_Os03g28910 LOC_Os03g28920 LOC_Os03g28969 LOC_Os03g29065 LOC_Os03g29140 LOC_Os03g29184 LOC_Os03g29200 LOC_Os03g29240 LOC_Os03g29244 LOC_Os03g29250 LOC_Os03g29260 LOC_Os03g29350
LOC_Os03g29360 LOC_Os03g29460 LOC_Os03g29470 LOC_Os03g29584 LOC_Os03g29600 LOC_Os03g29630 LOC_Os03g29730 LOC_Os03g29740 LOC_Os03g29750 LOC_Os03g29830 LOC_Os03g29864 LOC_Os03g29910 LOC_Os03g29930 LOC_Os03g29960 LOC_Os03g29980 LOC_Os03g29990 LOC_Os03g30000 LOC_Os03g30040 LOC_Os03g30050 LOC_Os03g30080 LOC_Os03g30092 LOC_Os03g30100 LOC_Os03g30150 LOC_Os03g30160 LOC_Os03g30200
LOC_Os03g30220 LOC_Os03g30230 LOC_Os03g30250 LOC_Os03g30280 LOC_Os03g30290 LOC_Os03g30390 LOC_Os03g30400 LOC_Os03g30430 LOC_Os03g30440 LOC_Os03g30460 LOC_Os03g30500 LOC_Os03g30519 LOC_Os03g30530 LOC_Os03g30550 LOC_Os03g30590 LOC_Os03g30600 LOC_Os03g30610 LOC_Os03g30620 LOC_Os03g30640 LOC_Os03g30650 LOC_Os03g30660 LOC_Os03g30670 LOC_Os03g30680 LOC_Os03g30690 LOC_Os03g30720
LOC_Os03g30744 LOC_Os03g30750 LOC_Os03g30770 LOC_Os03g30800 LOC_Os03g30870 LOC_Os03g30880 LOC_Os03g30934 LOC_Os03g30980 LOC_Os03g31010 LOC_Os03g31026 LOC_Os03g31044 LOC_Os03g31090 LOC_Os03g31110 LOC_Os03g31120 LOC_Os03g31134 LOC_Os03g31160 LOC_Os03g31210 LOC_Os03g31240 LOC_Os03g31300 LOC_Os03g31310 LOC_Os03g31320 LOC_Os03g31340 LOC_Os03g31370 LOC_Os03g31390 LOC_Os03g31500
LOC_Os03g31570 LOC_Os03g31620 LOC_Os03g31634 LOC_Os03g31690 LOC_Os03g31700 LOC_Os03g31706 LOC_Os03g31760 LOC_Os03g31790 LOC_Os03g32020 LOC_Os03g32030 LOC_Os03g32090 LOC_Os03g32119 LOC_Os03g32140 LOC_Os03g32150 LOC_Os03g32160 LOC_Os03g32200 LOC_Os03g32314 LOC_Os03g32330 LOC_Os03g32526 LOC_Os03g32540 LOC_Os03g32580 LOC_Os03g32590 LOC_Os03g32630 LOC_Os03g32642 LOC_Os03g32749
LOC_Os03g32780 LOC_Os03g32820 LOC_Os03g32930 LOC_Os03g32980 LOC_Os03g32990 LOC_Os03g33010 LOC_Os03g33012 LOC_Os03g33074 LOC_Os03g33140 LOC_Os03g33150 LOC_Os03g33177 LOC_Os03g33230 LOC_Os03g33328 LOC_Os03g33380 LOC_Os03g33400 LOC_Os03g33450 LOC_Os03g33490 LOC_Os03g33509 LOC_Os03g33540 LOC_Os03g33570 LOC_Os03g33590 LOC_Os03g33670 LOC_Os03g33710 LOC_Os03g33730 LOC_Os03g33760
LOC_Os03g33780 LOC_Os03g33800 LOC_Os03g33819 LOC_Os03g33900 LOC_Os03g33920 LOC_Os03g33990 LOC_Os03g34020 LOC_Os03g34040 LOC_Os03g34120 LOC_Os03g34160 LOC_Os03g34230 LOC_Os03g34260 LOC_Os03g34300 LOC_Os03g34310 LOC_Os03g35390 LOC_Os03g35420 LOC_Os03g35454 LOC_Os03g35540 LOC_Os03g35710 LOC_Os03g35870 LOC_Os03g35920 LOC_Os03g36050 LOC_Os03g36080 LOC_Os03g36150 LOC_Os03g36239
LOC_Os03g36350 LOC_Os03g36380 LOC_Os03g36390 LOC_Os03g36419 LOC_Os03g36470 LOC_Os03g36500 LOC_Os03g36610 LOC_Os03g36640 LOC_Os03g36650 LOC_Os03g36670 LOC_Os03g36710 LOC_Os03g36730 LOC_Os03g36750 LOC_Os03g36760 LOC_Os03g36770 LOC_Os03g36870 LOC_Os03g36910 LOC_Os03g36960 LOC_Os03g37010 LOC_Os03g37020 LOC_Os03g37030 LOC_Os03g37050 LOC_Os03g37060 LOC_Os03g37070 LOC_Os03g37140
LOC_Os03g37234 LOC_Os03g37250 LOC_Os03g37330 LOC_Os03g37340 LOC_Os03g37360 LOC_Os03g37460 LOC_Os03g37520 LOC_Os03g37540 LOC_Os03g37554 LOC_Os03g37620 LOC_Os03g37640 LOC_Os03g37680 LOC_Os03g37730 LOC_Os03g37760 LOC_Os03g37820 LOC_Os03g37869 LOC_Os03g37900 LOC_Os03g37915 LOC_Os03g37940 LOC_Os03g37970 LOC_Os03g37984 LOC_Os03g38010 LOC_Os03g38120 LOC_Os03g38140 LOC_Os03g38150
LOC_Os03g38210 LOC_Os03g38260 LOC_Os03g38270 LOC_Os03g38310 LOC_Os03g38320 LOC_Os03g38350 LOC_Os03g38390 LOC_Os03g38500 LOC_Os03g38510 LOC_Os03g38520 LOC_Os03g38560 LOC_Os03g38650 LOC_Os03g38660 LOC_Os03g38680 LOC_Os03g38745 LOC_Os03g38764 LOC_Os03g38790 LOC_Os03g38800 LOC_Os03g38804 LOC_Os03g38860 LOC_Os03g38870 LOC_Os03g38880 LOC_Os03g38890 LOC_Os03g38970 LOC_Os03g38980
LOC_Os03g38990 LOC_Os03g39040 LOC_Os03g39050 LOC_Os03g39080 LOC_Os03g39150 LOC_Os03g39170 LOC_Os03g39230 LOC_Os03g39284 LOC_Os03g39300 LOC_Os03g39310 LOC_Os03g39370 LOC_Os03g39380 LOC_Os03g39390 LOC_Os03g39400 LOC_Os03g39407 LOC_Os03g39530 LOC_Os03g39550 LOC_Os03g39598 LOC_Os03g39640 LOC_Os03g39710 LOC_Os03g39720 LOC_Os03g39740 LOC_Os03g39780 LOC_Os03g39850 LOC_Os03g39910
LOC_Os03g40010 LOC_Os03g40040 LOC_Os03g40060 LOC_Os03g40070 LOC_Os03g40110 LOC_Os03g40130 LOC_Os03g40170 LOC_Os03g40180 LOC_Os03g40270 LOC_Os03g40290 LOC_Os03g40300 LOC_Os03g40470 LOC_Os03g40490 LOC_Os03g40550 LOC_Os03g40700 LOC_Os03g40780 LOC_Os03g40800 LOC_Os03g40930 LOC_Os03g40960 LOC_Os03g41000 LOC_Os03g41070 LOC_Os03g41100 LOC_Os03g41154 LOC_Os03g41260 LOC_Os03g41280
LOC_Os03g41290 LOC_Os03g41300 LOC_Os03g41310 LOC_Os03g41339 LOC_Os03g41380 LOC_Os03g41419 LOC_Os03g41530 LOC_Os03g41570 LOC_Os03g41600 LOC_Os03g41612 LOC_Os03g41640 LOC_Os03g41662 LOC_Os03g41690 LOC_Os03g41740 LOC_Os03g41879 LOC_Os03g41920 LOC_Os03g41932 LOC_Os03g41940 LOC_Os03g41960 LOC_Os03g41990 LOC_Os03g42020 LOC_Os03g42040 LOC_Os03g42060 LOC_Os03g42100 LOC_Os03g42120
LOC_Os03g42190 LOC_Os03g42230 LOC_Os03g42280 LOC_Os03g42310 LOC_Os03g42334 LOC_Os03g42360 LOC_Os03g42440 LOC_Os03g42480 LOC_Os03g42490 LOC_Os03g42610 LOC_Os03g42654 LOC_Os03g42720 LOC_Os03g42770 LOC_Os03g42780 LOC_Os03g42790 LOC_Os03g42820 LOC_Os03g42860 LOC_Os03g42880 LOC_Os03g42900 LOC_Os03g42920 LOC_Os03g42970 LOC_Os03g42990 LOC_Os03g43020 LOC_Os03g43330 LOC_Os03g43390
LOC_Os03g43420 LOC_Os03g43430 LOC_Os03g43470 LOC_Os03g43570 LOC_Os03g43580 LOC_Os03g43610 LOC_Os03g43670 LOC_Os03g43710 LOC_Os03g43720 LOC_Os03g43750 LOC_Os03g43850 LOC_Os03g43870 LOC_Os03g43880 LOC_Os03g43900 LOC_Os03g43910 LOC_Os03g43950 LOC_Os03g43960 LOC_Os03g43980 LOC_Os03g44010 LOC_Os03g44050 LOC_Os03g44100 LOC_Os03g44150 LOC_Os03g44159 LOC_Os03g44180 LOC_Os03g44190
LOC_Os03g44210 LOC_Os03g44230 LOC_Os03g44240 LOC_Os03g44250 LOC_Os03g44260 LOC_Os03g44270 LOC_Os03g44300 LOC_Os03g44320 LOC_Os03g44340 LOC_Os03g44380 LOC_Os03g44400 LOC_Os03g44430 LOC_Os03g44440 LOC_Os03g44450 LOC_Os03g44500 LOC_Os03g44510 LOC_Os03g44530 LOC_Os03g44560 LOC_Os03g44660 LOC_Os03g44670 LOC_Os03g44710 LOC_Os03g44720 LOC_Os03g44750 LOC_Os03g44780 LOC_Os03g44800
LOC_Os03g44810 LOC_Os03g44820 LOC_Os03g44840 LOC_Os03g44860 LOC_Os03g44880 LOC_Os03g44890 LOC_Os03g44900 LOC_Os03g44974 LOC_Os03g44990 LOC_Os03g45010 LOC_Os03g45160 LOC_Os03g45250 LOC_Os03g45260 LOC_Os03g45330 LOC_Os03g45400 LOC_Os03g45410 LOC_Os03g45440 LOC_Os03g45480 LOC_Os03g45500 LOC_Os03g45519 LOC_Os03g45540 LOC_Os03g45560 LOC_Os03g45670 LOC_Os03g45690 LOC_Os03g45700
LOC_Os03g45730 LOC_Os03g45734 LOC_Os03g45744 LOC_Os03g45790 LOC_Os03g45800 LOC_Os03g45830 LOC_Os03g45860 LOC_Os03g45880 LOC_Os03g45900 LOC_Os03g45980 LOC_Os03g46030 LOC_Os03g46040 LOC_Os03g46052 LOC_Os03g46070 LOC_Os03g46134 LOC_Os03g46190 LOC_Os03g46200 LOC_Os03g46230 LOC_Os03g46310 LOC_Os03g46350 LOC_Os03g46420 LOC_Os03g46424 LOC_Os03g46440 LOC_Os03g46454 LOC_Os03g46480
LOC_Os03g46490 LOC_Os03g46530 LOC_Os03g46560 LOC_Os03g46600 LOC_Os03g46610 LOC_Os03g46640 LOC_Os03g46660 LOC_Os03g46690 LOC_Os03g46710 LOC_Os03g46720 LOC_Os03g46730 LOC_Os03g46740 LOC_Os03g46770 LOC_Os03g46780 LOC_Os03g46810 LOC_Os03g46850 LOC_Os03g46870 LOC_Os03g46910 LOC_Os03g46930 LOC_Os03g46940 LOC_Os03g47030 LOC_Os03g47090 LOC_Os03g47110 LOC_Os03g47120 LOC_Os03g47200
LOC_Os03g47210 LOC_Os03g47240 LOC_Os03g47246 LOC_Os03g47252 LOC_Os03g47260 LOC_Os03g47270 LOC_Os03g47380 LOC_Os03g47410 LOC_Os03g47430 LOC_Os03g47460 LOC_Os03g47470 LOC_Os03g47480 LOC_Os03g47570 LOC_Os03g47574 LOC_Os03g47580 LOC_Os03g47584 LOC_Os03g47590 LOC_Os03g47610 LOC_Os03g47614 LOC_Os03g47620 LOC_Os03g47640 LOC_Os03g47686 LOC_Os03g47754 LOC_Os03g47780 LOC_Os03g47790
LOC_Os03g47804 LOC_Os03g47820 LOC_Os03g47830 LOC_Os03g47860 LOC_Os03g47870 LOC_Os03g47902 LOC_Os03g47930 LOC_Os03g47980 LOC_Os03g48000 LOC_Os03g48010 LOC_Os03g48050 LOC_Os03g48060 LOC_Os03g48080 LOC_Os03g48090 LOC_Os03g48140 LOC_Os03g48160 LOC_Os03g48200 LOC_Os03g48225 LOC_Os03g48260 LOC_Os03g48320 LOC_Os03g48330 LOC_Os03g48370 LOC_Os03g48380 LOC_Os03g48490 LOC_Os03g48520
LOC_Os03g48560 LOC_Os03g48600 LOC_Os03g48610 LOC_Os03g48660 LOC_Os03g48710 LOC_Os03g48810 LOC_Os03g48830 LOC_Os03g48840 LOC_Os03g48870 LOC_Os03g48890 LOC_Os03g48904 LOC_Os03g48920 LOC_Os03g48940 LOC_Os03g48950 LOC_Os03g48960 LOC_Os03g48980 LOC_Os03g49020 LOC_Os03g49070 LOC_Os03g49126 LOC_Os03g49200 LOC_Os03g49210 LOC_Os03g49220 LOC_Os03g49240 LOC_Os03g49290 LOC_Os03g49330
LOC_Os03g49360 LOC_Os03g49400 LOC_Os03g49450 LOC_Os03g49485 LOC_Os03g49510 LOC_Os03g49520 LOC_Os03g49524 LOC_Os03g49560 LOC_Os03g49570 LOC_Os03g49580 LOC_Os03g49590 LOC_Os03g49600 LOC_Os03g49640 LOC_Os03g49650 LOC_Os03g49660 LOC_Os03g49680 LOC_Os03g49690 LOC_Os03g49700 LOC_Os03g49730 LOC_Os03g49740 LOC_Os03g49750 LOC_Os03g49920 LOC_Os03g49930 LOC_Os03g49940 LOC_Os03g49960
LOC_Os03g49970 LOC_Os03g50010 LOC_Os03g50030 LOC_Os03g50050 LOC_Os03g50090 LOC_Os03g50100 LOC_Os03g50110 LOC_Os03g50150 LOC_Os03g50180 LOC_Os03g50220 LOC_Os03g50260 LOC_Os03g50300 LOC_Os03g50330 LOC_Os03g50364 LOC_Os03g50380 LOC_Os03g50390 LOC_Os03g50430 LOC_Os03g50480 LOC_Os03g50500 LOC_Os03g50510 LOC_Os03g50520 LOC_Os03g50540 LOC_Os03g50570 LOC_Os03g50580 LOC_Os03g50610
LOC_Os03g50620 LOC_Os03g50760 LOC_Os03g50780 LOC_Os03g50820 LOC_Os03g50860 LOC_Os03g50940 LOC_Os03g50960 LOC_Os03g51010 LOC_Os03g51020 LOC_Os03g51090 LOC_Os03g51100 LOC_Os03g51170 LOC_Os03g51200 LOC_Os03g51210 LOC_Os03g51260 LOC_Os03g51270 LOC_Os03g51390 LOC_Os03g51440 LOC_Os03g51490 LOC_Os03g51495 LOC_Os03g51510 LOC_Os03g51520 LOC_Os03g51620 LOC_Os03g51670 LOC_Os03g51680
LOC_Os03g51700 LOC_Os03g51790 LOC_Os03g51840 LOC_Os03g51850 LOC_Os03g51880 LOC_Os03g51900 LOC_Os03g51930 LOC_Os03g51984 LOC_Os03g52020 LOC_Os03g52090 LOC_Os03g52100 LOC_Os03g52110 LOC_Os03g52120 LOC_Os03g52150 LOC_Os03g52170 LOC_Os03g52200 LOC_Os03g52210 LOC_Os03g52230 LOC_Os03g52280 LOC_Os03g52290 LOC_Os03g52300 LOC_Os03g52310 LOC_Os03g52400 LOC_Os03g52410 LOC_Os03g52420
